Nitrogen metabolism - Proteus penneri
KEGG pathway ppee00910
Organism: Proteus penneri (Prokaryotes > Bacteria > Enterobacteria > Proteus)
Derived from the reference map by orthology, which does not show that the pathway is active here.
Only part of this genome's gene assignments is listed here.
Class: Metabolism > Energy metabolism

Dissimilatory nitrate reduction, nitrate => ammonia (module M00530, partly present):
1) Nitrate => Nitrite. Nitrite + Acceptor + H2O <=> Nitrate + Reduced acceptor (R00798, EC 1.7.99.-). Catalysed by nitrate reductase / nitrite oxidoreductase, alpha subunit: I6G31_07235; nitrate reductase / nitrite oxidoreductase, beta subunit: narH (I6G31_07230); nitrate reductase gamma subunit: narI (I6G31_07220). Alternatively: Nitrate + Hydroquinone <=> Nitrite + Quinone + H2O (R09497, EC 1.7.5.1). Catalysed by nitrate reductase / nitrite oxidoreductase, alpha subunit: I6G31_07235; nitrate reductase / nitrite oxidoreductase, beta subunit: narH; nitrate reductase gamma subunit: narI.
2) Nitrite => Ammonia. Reaction R00787 or R05712.

Further reactions:
* Carbamoyl phosphate => Carbamate. ATP + Carbamate <=> ADP + Carbamoyl phosphate (R01395, EC 2.7.2.2). Catalysed by carbamate kinase: I6G31_06980, arcC (I6G31_07500), I6G31_13410.
* Ammonia => L-Glutamine. ATP + L-Glutamate + Ammonia <=> ADP + Orthophosphate + L-Glutamine (R00253, EC 6.3.1.2). Catalysed by glutamine synthetase: glnA (I6G31_10725).
* L-Glutamate <=> Ammonia. L-Glutamate + NADP+ + H2O <=> 2-Oxoglutarate + Ammonia + NADPH + H+ (R00248, EC 1.4.1.13, 1.4.1.4). Catalysed by glutamate dehydrogenase (NADP+): gdhA (I6G31_10115); glutamate synthase (NADPH) large chain: gltB (I6G31_06685); glutamate synthase (NADPH) small chain: I6G31_06690.
* L-Glutamine => L-Glutamate. 2 L-Glutamate + NADP+ <=> L-Glutamine + 2-Oxoglutarate + NADPH + H+ (R00114, EC 1.4.1.13). Catalysed by glutamate synthase (NADPH) large chain: gltB; glutamate synthase (NADPH) small chain: I6G31_06690.
* CO2 => HCO3-. HCO3- + H+ <=> CO2 + H2O (R10092, EC 4.2.1.1). Catalysed by carbonic anhydrase: can (I6G31_05695).
* Hydroxylamine => Ammonia. Ammonia + NAD+ + H2O <=> Hydroxylamine + NADH + H+ (R00143, EC 1.7.99.1). Catalysed by hydroxylamine reductase: hcp (I6G31_14220).
